DUMP biosynthesis in Brachybacterium faecium DSM 4810

Class: Pyrimidine metabolism. Proteins placed by automatic annotation (unreviewed entries).

Sub-pathway: dUMP from dCTP
Step 1 of 1: dCTP deaminase (dUMP-forming) (EC 3.5.4.30). Genes: dcd (Bfae_25230, C7MG72)
  dCTP + 2 H2O = dUMP + NH4(+) + diphosphate [RHEA:19205]

Sub-pathway: dUMP from dCTP (dUTP route)
Step 2 of 2: dUTP diphosphatase (EC 3.6.1.23). Genes: dut (Bfae_14500, C7MCH4)
  dUTP + H2O = dUMP + diphosphate + H(+) [RHEA:10248]
